A KEGG organism pathway
Organism: Methanosphaera stadtmanae (Prokaryotes > Archaea > Methanobacteriota > Methanosphaera)
Projected from a reference pathway through KEGG orthologs, so not all of it need apply to this organism.

[Reactions]
  (S)-3-Hydroxyhexadecanoyl-CoA <=> 3-Oxopalmitoyl-CoA. (S)-3-Hydroxyhexadecanoyl-CoA + NAD+ <=> 3-Oxopalmitoyl-CoA + NADH + H+ (R04737, EC 1.1.1.35). Catalysed by 3-hydroxyacyl-CoA dehydrogenase: Msp_0718.
  (S)-3-Hydroxytetradecanoyl-CoA <=> 3-Oxotetradecanoyl-CoA. (S)-3-Hydroxytetradecanoyl-CoA + NAD+ <=> 3-Oxotetradecanoyl-CoA + NADH (R04739, EC 1.1.1.35). Catalysed by 3-hydroxyacyl-CoA dehydrogenase: Msp_0718.
  (S)-3-Hydroxydodecanoyl-CoA <=> 3-Oxododecanoyl-CoA. (S)-3-Hydroxydodecanoyl-CoA + NAD+ <=> 3-Oxododecanoyl-CoA + NADH + H+ (R04741, EC 1.1.1.35). Catalysed by 3-hydroxyacyl-CoA dehydrogenase: Msp_0718.
  (S)-Hydroxydecanoyl-CoA <=> 3-Oxodecanoyl-CoA. (S)-Hydroxydecanoyl-CoA + NAD+ <=> 3-Oxodecanoyl-CoA + NADH + H+ (R04743, EC 1.1.1.35). Catalysed by 3-hydroxyacyl-CoA dehydrogenase: Msp_0718.
  (S)-3-Hydroxyoctanoyl-CoA <=> 3-Oxooctanoyl-CoA. (S)-3-Hydroxyoctanoyl-CoA + NAD+ <=> 3-Oxooctanoyl-CoA + NADH + H+ (R04745, EC 1.1.1.35). Catalysed by 3-hydroxyacyl-CoA dehydrogenase: Msp_0718.
  (S)-Hydroxyhexanoyl-CoA <=> 3-Oxohexanoyl-CoA. (S)-Hydroxyhexanoyl-CoA + NAD+ <=> 3-Oxohexanoyl-CoA + NADH + H+ (R04748, EC 1.1.1.35). Catalysed by 3-hydroxyacyl-CoA dehydrogenase: Msp_0718.
  3-Oxohexanoyl-CoA <=> Butanoyl-CoA + Acetyl-CoA. Acetyl-CoA + Butanoyl-CoA <=> CoA + 3-Oxohexanoyl-CoA (R01177, EC 2.3.1.9). Catalysed by acetyl-CoA C-acetyltransferase: Msp_0116.
  (S)-3-Hydroxybutanoyl-CoA <=> Acetoacetyl-CoA. (S)-3-Hydroxybutanoyl-CoA + NAD+ <=> Acetoacetyl-CoA + NADH + H+ (R01975, EC 1.1.1.35). Catalysed by 3-hydroxyacyl-CoA dehydrogenase: Msp_0718.
  Acetoacetyl-CoA <=> Acetyl-CoA. 2 Acetyl-CoA <=> CoA + Acetoacetyl-CoA (R00238, EC 2.3.1.9). Catalysed by acetyl-CoA C-acetyltransferase: Msp_0116.
  Hexadecanoic acid <=> Palmitoyl-CoA. ATP + Hexadecanoic acid + CoA <=> AMP + Palmitoyl-CoA + Diphosphate (R01280, EC 6.2.1.3). Catalysed by long-chain-fatty-acid---CoA ligase: Msp_0447.

[Compounds on the reference map, across all species]
CoA; Acetyl-CoA; Aldehyde; Butanoyl-CoA; Palmitoyl-CoA; Fatty acid; Primary alcohol; Acyl-carrier protein; Hexadecanoic acid; Acetoacetyl-CoA; Reduced rubredoxin; Oxidized rubredoxin; Glutarate; Hexadecanal; Glutaryl-CoA; Long-chain fatty acid; 1-Hexadecanol; Crotonoyl-CoA; (S)-3-Hydroxybutanoyl-CoA; Alkane; Lauroyl-CoA; Octanoyl-CoA; Tetradecanoyl-CoA; L-Palmitoylcarnitine; 2-trans-Dodecenoyl-CoA; omega-Hydroxy fatty acid; (R)-3-Hydroxybutanoyl-CoA; alpha-Hydroxy fatty acid; (S)-3-Hydroxyhexadecanoyl-CoA; 3-Oxopalmitoyl-CoA; (S)-3-Hydroxytetradecanoyl-CoA; 3-Oxotetradecanoyl-CoA; (S)-3-Hydroxydodecanoyl-CoA; 3-Oxododecanoyl-CoA; (S)-Hydroxydecanoyl-CoA; 3-Oxodecanoyl-CoA; (S)-3-Hydroxyoctanoyl-CoA; 3-Oxooctanoyl-CoA; (S)-Hydroxyhexanoyl-CoA; 3-Oxohexanoyl-CoA; Hexanoyl-CoA; trans-Hex-2-enoyl-CoA; trans-Hexadec-2-enoyl-CoA; trans-Tetradec-2-enoyl-CoA; Decanoyl-CoA; trans-Dec-2-enoyl-CoA; trans-Oct-2-enoyl-CoA; trans,cis-Lauro-2,6-dienoyl-CoA; cis,cis-3,6-Dodecadienoyl-CoA; Long-chain acyl-[acyl-carrier protein]

Name of this pathway: Fatty acid degradation - Methanosphaera stadtmanae
KEGG pathway mst00071
Class: Metabolism > Lipid metabolism

[Modules complete in this genome]
  beta-Oxidation, acyl-CoA synthesis (M00086)

[Related pathways]
  Citrate cycle (TCA cycle); Fatty acid biosynthesis; Fatty acid elongation; Glyoxylate and dicarboxylate metabolism; Butanoate metabolism
